Organism: Micromonas commoda
Source: MapMan bin assignment (PLAZA 5.0)

Genes assigned to this bin (2):
- MCO15G248
- MCO04G128

MapMan bin: Protein homeostasis > proteolysis > metallopeptidase activities > FtsH endopeptidase activities > FtsH mitochondrial protease complexes > component FtsH4/11
Identifier: 19.4.5.8.1.1
Parent bin: Protein homeostasis > proteolysis > metallopeptidase activities > FtsH endopeptidase activities > FtsH mitochondrial protease complexes
